Protein biosynthesis > translation elongation > eEF1 aminoacyl-tRNA binding factor activity
Marchantia polymorpha, MapMan bin assignment (PLAZA 5.0)

Identifier: 17.5.1
Parent bin: Protein biosynthesis > translation elongation
Child terms with annotated genes: Protein biosynthesis > translation elongation > eEF1 aminoacyl-tRNA binding factor activity > aminoacyl-tRNA binding factor (eEF1A) (10); Protein biosynthesis > translation elongation > eEF1 aminoacyl-tRNA binding factor activity > eEF1B eEF1A-GDP-recycling complex (3)

Protein biosynthesis > translation elongation > eEF1 aminoacyl-tRNA binding factor activity > aminoacyl-tRNA binding factor (eEF1A) (10):
- Mapoly0002s0240
- Mapoly0022s0170
- Mapoly0024s0116
- Mapoly0038s0022
- Mapoly0038s0023
- Mapoly0052s0109
- Mapoly0145s0014
- Mapoly0145s0015
- Mapoly0145s0016
- Mapoly0145s0017

Protein biosynthesis > translation elongation > eEF1 aminoacyl-tRNA binding factor activity > eEF1B eEF1A-GDP-recycling complex (3):
- Mapoly0064s0033
- Mapoly0007s0234
- Mapoly0062s0115
